CDP-diacylglycerol biosynthesis in Streptomyces roseus

Class: Phospholipid metabolism. Proteins placed by automatic annotation (unreviewed entries).

Sub-pathway: CDP-diacylglycerol from sn-glycerol 3-phosphate
Step 3 of 3: phosphatidate cytidylyltransferase (EC 2.7.7.41). Genes: ACS04_08415 (A0A0J6XPX5)
  a 1,2-diacyl-sn-glycero-3-phosphate + CTP + H(+) = a CDP-1,2-diacyl-sn-glycerol + diphosphate [RHEA:16229]
